S-adenosylmethioninamine biosynthesis in Thraustotheca clavata

Class: Amine and polyamine biosynthesis. Proteins placed by automatic annotation (unreviewed entries).

Sub-pathway: S-adenosylmethioninamine from S-adenosyl-L-methionine
Step 1 of 1: adenosylmethionine decarboxylase (EC 4.1.1.50). Genes: THRCLA_00966 (A0A1W0A9R3)
  S-adenosyl-L-methionine + H(+) = S-adenosyl 3-(methylsulfanyl)propylamine + CO2 [RHEA:15981]
